# Phosphonate and phosphinate metabolism - Larimichthys crocea (large yellow croaker)
KEGG pathway lco00440
Organism: Larimichthys crocea (large yellow croaker) (Eukaryotes > Animals > Fishes > other Teleostei)
Genes are placed on KEGG's reference pathway by orthology. The organism may not use every step.
Class: Metabolism > Metabolism of other amino acids

Reactions
2-Aminoethylphosphonate => CMP-2-aminoethylphosphonate. CTP + 2-Aminoethylphosphonate <=> Diphosphate + CMP-2-aminoethylphosphonate (R04247, EC 2.7.7.14). Catalysed by ethanolamine-phosphate cytidylyltransferase: 104918331, pcyt2 (104930254).
CMP-2-aminoethylphosphonate => Diacylglyceryl-2-aminoethylphosphonate. CMP-2-aminoethylphosphonate + 1,2-Diacyl-sn-glycerol <=> CMP + Diacylglyceryl-2-aminoethylphosphonate (R04920, EC 2.7.8.1). Catalysed by ethanolaminephosphotransferase: selenoi (104930006); choline/ethanolamine phosphotransferase: cept1b (104927824).
N-Trimethyl-2-aminoethylphosphonate => CMP-N-trimethyl-2-aminoethylphosphonate. CTP + N-Trimethyl-2-aminoethylphosphonate <=> Diphosphate + CMP-N-trimethyl-2-aminoethylphosphonate (R02590, EC 2.7.7.15). Catalysed by choline-phosphate cytidylyltransferase: pcyt1ba (104921103), 104924588, pcyt1aa (104933931).
CMP-N-trimethyl-2-aminoethylphosphonate => Diacylglyceryl-N-trimethyl-2-aminoethylphosphonate. CMP-N-trimethyl-2-aminoethylphosphonate + 1,2-Diacyl-sn-glycerol <=> CMP + Diacylglyceryl-N-trimethyl-2-aminoethylphosphonate (R04922, EC 2.7.8.2). Catalysed by diacylglycerol cholinephosphotransferase: chpt1 (104926726); choline/ethanolamine phosphotransferase: cept1b.
